Gluconeogenesis in Candidatus Protofrankia californiensis

Class: Carbohydrate biosynthesis. Proteins placed by automatic annotation (unreviewed entries).

Member: phosphoenolpyruvate carboxykinase (GTP) (EC 4.1.1.32). Genes: pckG (FDG2_1196, A0A1C3NV07)
  oxaloacetate + GTP = phosphoenolpyruvate + GDP + CO2 [RHEA:10388]
Member: fructose-bisphosphatase (EC 3.1.3.11). Genes: glpX (FDG2_1215, A0A1C3NV48)
  beta-D-fructose 1,6-bisphosphate + H2O = beta-D-fructose 6-phosphate + phosphate [RHEA:11064]
Member: fructose-bisphosphatase (EC 3.1.3.11); fructose-bisphosphate aldolase (EC 4.1.2.13). Genes: fbp (FDG2_3850, A0A1C3P1B1)
  beta-D-fructose 1,6-bisphosphate + H2O = beta-D-fructose 6-phosphate + phosphate [RHEA:11064]
  beta-D-fructose 1,6-bisphosphate = D-glyceraldehyde 3-phosphate + dihydroxyacetone phosphate [RHEA:14729]
Member: triose-phosphate isomerase (EC 5.3.1.1). Genes: tpiA (FDG2_2547, A0A1C3NXS8)
  D-glyceraldehyde 3-phosphate = dihydroxyacetone phosphate [RHEA:18585]
